One subsystem of EMBL GEMs Rhizobium lusitanum P1 7, a genome-scale metabolic model of Rhizobium lusitanum P1 7: 3 reactions and 15 genes.
The model file names no subsystems; reactions are grouped by the subsystem or pathway that their identifiers have in BiGG, VMH, KEGG or MetaCyc, so a group may be only a fragment of its pathway.

1. L-arginine transport via ABC system, EC 3.6.3.21
   ATP [cytosol] + H2O [cytosol] + L-Arginine [extracellular space] → ADP [cytosol] + L-Arginine [cytosol] + H+ [cytosol] + Phosphate [cytosol]
   Genes: (WP_037195322.1 and WP_037197005.1 and WP_092577332.1) or (WP_092574274.1 and WP_092574278.1 and WP_092574747.1 and WP_092574750.1)

2. L-lysine transport via ABC system, EC 3.6.3.21
   ATP [cytosol] + H2O [cytosol] + L-Lysine [extracellular space] → ADP [cytosol] + H+ [cytosol] + L-Lysine [cytosol] + Phosphate [cytosol]
   Genes: WP_092574274.1 and WP_092574278.1 and WP_092574747.1 and WP_092574750.1

3. L-threonine transport via ABC system
   ATP [cytosol] + H2O [cytosol] + L-Threonine [extracellular space] → ADP [cytosol] + H+ [cytosol] + Phosphate [cytosol] + L-Threonine [cytosol]
   Genes: (WP_004119930.1 and WP_037195206.1 and WP_092575077.1 and WP_092575082.1 and WP_092575239.1) or (WP_037192473.1 and WP_037195206.1 and WP_037195212.1 and WP_047562409.1 and WP_092575239.1)

Genes: WP_037195322.1, WP_037197005.1, WP_092577332.1, WP_092574274.1, WP_092574278.1, WP_092574747.1, WP_092574750.1, WP_004119930.1, WP_037195206.1, WP_092575077.1, WP_092575082.1, WP_092575239.1, WP_037192473.1, WP_037195212.1, WP_047562409.1

Subsystem: ATP-driven transport